# Riboflavin metabolism - Vibrio ruber
KEGG pathway vru00740
Organism: Vibrio ruber (Prokaryotes > Bacteria > other Gammaproteobacteria > Vibrio)
Projected from a reference pathway through KEGG orthologs, so not all of it need apply to this organism.
Class: Metabolism > Metabolism of cofactors and vitamins

Riboflavin biosynthesis, plants and bacteria, GTP => riboflavin/FMN/FAD (module M00125, complete in this genome):
1. GTP => 2,5-Diamino-6-(5-phospho-D-ribosylamino)pyrimidin-4(3H)-one. GTP + 4 H2O <=> Formate + 2,5-Diamino-6-(5-phospho-D-ribosylamino)pyrimidin-4(3H)-one + 2 Orthophosphate (R00425, EC 3.5.4.25). Catalysed by GTP cyclohydrolase II: ribA (RND59_14090); 3,4-dihydroxy 2-butanone 4-phosphate synthase / GTP cyclohydrolase II: ribBA (RND59_10150).
2. 2,5-Diamino-6-(5-phospho-D-ribosylamino)pyrimidin-4(3H)-one => 5-Amino-6-(5'-phosphoribosylamino)uracil. 2,5-Diamino-6-(5-phospho-D-ribosylamino)pyrimidin-4(3H)-one + H2O <=> 5-Amino-6-(5'-phosphoribosylamino)uracil + Ammonia (R03459, EC 3.5.4.26). Catalysed by diaminohydroxyphosphoribosylaminopyrimidine deaminase / 5-amino-6-(5-phosphoribosylamino)uracil reductase: ribD (RND59_10140).
3. 5-Amino-6-(5'-phosphoribosylamino)uracil => 5-Amino-6-(5'-phospho-D-ribitylamino)uracil. 5-Amino-6-(5'-phospho-D-ribitylamino)uracil + NADP+ <=> 5-Amino-6-(5'-phosphoribosylamino)uracil + NADPH + H+ (R03458, EC 1.1.1.193). Catalysed by diaminohydroxyphosphoribosylaminopyrimidine deaminase / 5-amino-6-(5-phosphoribosylamino)uracil reductase: ribD.
4. 5-Amino-6-(5'-phospho-D-ribitylamino)uracil => 5-Amino-6-(1-D-ribitylamino)uracil. 5-Amino-6-(5'-phospho-D-ribitylamino)uracil + H2O <=> 5-Amino-6-(1-D-ribitylamino)uracil + Orthophosphate (R07280, EC 3.1.3.104). Catalysed by FMN hydrolase / 5-amino-6-(5-phospho-D-ribitylamino)uracil phosphatase: yigB (RND59_06925).
5. New starting compound: D-Ribulose 5-phosphate => L-3,4-Dihydroxybutan-2-one 4-phosphate. D-Ribulose 5-phosphate <=> L-3,4-Dihydroxybutan-2-one 4-phosphate + Formate (R07281, EC 4.1.99.12). Catalysed by 3,4-dihydroxy 2-butanone 4-phosphate synthase / GTP cyclohydrolase II: ribBA.
6. 5-Amino-6-(1-D-ribitylamino)uracil + L-3,4-Dihydroxybutan-2-one 4-phosphate => 6,7-Dimethyl-8-(D-ribityl)lumazine. 5-Amino-6-(1-D-ribitylamino)uracil + L-3,4-Dihydroxybutan-2-one 4-phosphate <=> 6,7-Dimethyl-8-(D-ribityl)lumazine + 2 H2O + Orthophosphate (R04457, EC 2.5.1.78). Catalysed by 6,7-dimethyl-8-ribityllumazine synthase: ribE (RND59_10155).
7. 6,7-Dimethyl-8-(D-ribityl)lumazine => Riboflavin. 2 6,7-Dimethyl-8-(D-ribityl)lumazine <=> Riboflavin + 5-Amino-6-(1-D-ribitylamino)uracil (R00066, EC 2.5.1.9). Catalysed by riboflavin synthase: RND59_10145, RND59_13600.
8. Riboflavin => FMN. ATP + Riboflavin <=> ADP + FMN (R00549, EC 2.7.1.26). Catalysed by riboflavin kinase / FMN adenylyltransferase: ribF (RND59_02810).
9. FMN => FAD. ATP + FMN <=> Diphosphate + FAD (R00161, EC 2.7.7.2). Catalysed by riboflavin kinase / FMN adenylyltransferase: ribF.

Further reactions:
- FMN => Riboflavin. FMN + H2O <=> Riboflavin + Orthophosphate (R00548, EC 3.1.3.102). Catalysed by FMN hydrolase / 5-amino-6-(5-phospho-D-ribitylamino)uracil phosphatase: yigB.
- Riboflavin => Reduced riboflavin. Reduced riboflavin + NADP+ <=> Riboflavin + NADPH + H+ (R05707, EC 1.5.1.41). Catalysed by NAD(P)H-flavin reductase: fre (RND59_07620).
- FMN => Reduced FMN. Reduced FMN + NAD+ <=> FMN + NADH + H+ (R05705, EC 1.5.1.41). Catalysed by NAD(P)H-flavin reductase: fre.
- Dimethylallyl phosphate + Reduced FMN => Prenylated FMNH2. Dimethylallyl phosphate + Reduced FMN <=> Prenylated FMNH2 + Orthophosphate (R11225, EC 2.5.1.129). Catalysed by flavin prenyltransferase: RND59_17615, RND59_04095.
- FMN => Reduced FMN. Reduced FMN + NADP+ <=> FMN + NADPH + H+ (R05706, EC 1.5.1.38). Catalysed by FMN reductase (NADPH): nfsA (RND59_02485).
- Riboflavin => Reduced riboflavin. Reduced riboflavin + NAD+ <=> Riboflavin + NADH + H+ (R09750, EC 1.5.1.41). Catalysed by NAD(P)H-flavin reductase: fre.
- Dimethylallyl diphosphate => Dimethylallyl phosphate. Dimethylallyl diphosphate + H2O <=> Dimethylallyl phosphate + Orthophosphate (R12896, EC 3.6.1.-). Catalysed by ADP-ribose diphosphatase: RND59_15870, nudF (RND59_03510).

Modules complete in this genome:
- Riboflavin biosynthesis, plants and bacteria, GTP => riboflavin/FMN/FAD (M00125)
